A KEGG organism pathway
Organism: Oceaniferula spumae (Prokaryotes > Bacteria > Verrucomicrobiota > Oceaniferula)
The steps and any description are KEGG's general ones. This genome's genes are matched to them by orthology.

[Reactions]
* L-Aspartate => 4-Phospho-L-aspartate. ATP + L-Aspartate <=> ADP + 4-Phospho-L-aspartate (R00480, EC 2.7.2.4). Catalysed by aspartate kinase: NT6N_09830.
* Sulfate => Adenylyl sulfate. ATP + Sulfate <=> Diphosphate + Adenylyl sulfate (R00529, EC 2.7.7.4). Catalysed by sulfate adenylyltransferase subunit 1: cysN (NT6N_18190); sulfate adenylyltransferase subunit 2: cysD (NT6N_18200).
* Pyruvate + L-Aspartate 4-semialdehyde => (2S,4S)-4-Hydroxy-2,3,4,5-tetrahydrodipicolinate. L-Aspartate 4-semialdehyde + Pyruvate <=> (2S,4S)-4-Hydroxy-2,3,4,5-tetrahydrodipicolinate + H2O (R10147, EC 4.3.3.7). Catalysed by 4-hydroxy-tetrahydrodipicolinate synthase: dapA (NT6N_35280).
* (2S,4S)-4-Hydroxy-2,3,4,5-tetrahydrodipicolinate => 2,3,4,5-Tetrahydrodipicolinate. 2,3,4,5-Tetrahydrodipicolinate + NAD+ + H2O <=> (2S,4S)-4-Hydroxy-2,3,4,5-tetrahydrodipicolinate + NADH + H+ (R04198, EC 1.17.1.8). Catalysed by 4-hydroxy-tetrahydrodipicolinate reductase: dapB (NT6N_35250).
* (2S,4S)-4-Hydroxy-2,3,4,5-tetrahydrodipicolinate => 2,3,4,5-Tetrahydrodipicolinate. 2,3,4,5-Tetrahydrodipicolinate + NADP+ + H2O <=> (2S,4S)-4-Hydroxy-2,3,4,5-tetrahydrodipicolinate + NADPH + H+ (R04199, EC 1.17.1.8). Catalysed by 4-hydroxy-tetrahydrodipicolinate reductase: dapB.
* (S)-4-Hydroxymandelate => 4-Hydroxyphenylglyoxylate. (S)-4-Hydroxymandelate + Oxygen <=> 4-Hydroxyphenylglyoxylate + Hydrogen peroxide (R06633, EC 1.1.3.46). Catalysed by 4-hydroxymandelate oxidase: NT6N_33280.

[Other genes on the map]
* asd (NT6N_19800): (GenBank) aspartate-semialdehyde dehydrogenase [K00133; EC 1.2.1.11]

This pathway is Monobactam biosynthesis - Oceaniferula spumae.
KEGG pathway osu00261
Class: Metabolism > Biosynthesis of other secondary metabolites
